# development > unspecified;RNA > processing > splicing;RNA

Organism: Chlamydomonas reinhardtii
Source: MapMan bin assignment (MapMan 3, JGI v5.5)

development > unspecified;RNA > processing > splicing;RNA > processing (1):
- CHLRE_16g662800v5 (uncharacterized protein)

Parent bin: development > unspecified;RNA > processing
Child terms with annotated genes: development > unspecified;RNA > processing > splicing;RNA > processing (1)
